EMBL GEMs Shimwellia blattae DSM 4481 NBRC 105725: Alternate Carbon Metabolism
Organism: Shimwellia blattae DSM 4481 NBRC 105725
145 reactions and 133 genes.
The model file names no subsystems; reactions are grouped by the subsystem or pathway that their identifiers have in BiGG, VMH, KEGG or MetaCyc, so a group may be only a fragment of its pathway.

- H+ + Nicotinamide adenine dinucleotide - reduced + 2-Dehydro-D-gluconate => D-Gluconate + Nicotinamide adenine dinucleotide in the cytosol. 2-dehydro-D-gluconate reductase (NADH), encoded by WP_002440669.1.
- 5-Dehydro-D-gluconate + H+ + Nicotinamide adenine dinucleotide phosphate - reduced <=> D-Gluconate + Nicotinamide adenine dinucleotide phosphate in the cytosol. 5-dehydro-D-gluconate reductase (EC 1.1.1.69), encoded by WP_002442167.1.
- ATP + D-Gluconate => 6-Phospho-D-gluconate + ADP + H+ in the cytosol. Gluconokinase (EC 2.7.1.12), encoded by WP_002440560.1 or WP_002442166.1.
- H+ + Nicotinamide adenine dinucleotide phosphate - reduced + 2-Dehydro-D-gluconate => D-Gluconate + Nicotinamide adenine dinucleotide phosphate in the cytosol. 2-dehydro-D-gluconate reductase (NADPH) (EC 1.1.1.215), encoded by WP_002440669.1.
- H2O + 2-Hydroxyhepta-2-4-dienedioate => 2,4-Dihydroxyhept-2-enedioate in the cytosol. 2hh24dd hydratase, encoded by WP_002444090.1.
- 2,4-Dihydroxyhept-2-enedioate => Pyruvate + Succinic semialdehyde in the cytosol. 2,4-dihydroxyhept-2-ene-1,7-dioic acid aldolase (EC 4.1.2.52), encoded by WP_002444091.1.
- 2-Dehydro-3-deoxy-D-galactonate 6-phosphate <=> Glyceraldehyde 3-phosphate + Pyruvate in the cytosol. 2-dehydro-3-deoxy-6-phosphogalactonate aldolase (EC 4.1.2.55), encoded by WP_002443742.1.
- D-Tagatose 1,6-biphosphate <=> Dihydroxyacetone phosphate + Glyceraldehyde 3-phosphate in the cytosol. Tagatose-bisphosphate aldolase (EC 4.1.2.40), no gene assigned.
- Glycerol 3-phosphate + Nicotinamide adenine dinucleotide phosphate <=> Dihydroxyacetone phosphate + H+ + Nicotinamide adenine dinucleotide phosphate - reduced in the cytosol. Glycerol-3-phosphate dehydrogenase (NADP) (EC 1.1.1.94), encoded by WP_002442627.1.
- L-Rhamnulose 1-phosphate <=> Dihydroxyacetone phosphate + L-Lactaldehyde in the cytosol. Rhamnulose-1-phosphate aldolase (EC 4.1.2.19), encoded by WP_002440747.1.
- H2O + L-Lactaldehyde + Nicotinamide adenine dinucleotide => 2 H+ + L-Lactate + Nicotinamide adenine dinucleotide - reduced in the cytosol. Lactaldehyde dehydrogenase (EC 1.2.1.22), encoded by WP_002440728.1 or WP_002441013.1 or WP_002443389.1.
- Methylisocitrate <=> Pyruvate + Succinate in the cytosol. Methylisocitrate lyase (EC 4.1.3.30), encoded by WP_002443569.1.
- 3-hydroxycinnamic acid + H+ + Nicotinamide adenine dinucleotide - reduced + O2 => 2,3-dihydroxicinnamic acid + H2O + Nicotinamide adenine dinucleotide in the cytosol. 3-hydroxycinnamate hydroxylase (EC 1.14.13.127), encoded by WP_002440893.1.
- 2,3-dihydroxicinnamic acid + O2 => H+ + 2-hydroxy-6-ketononatrienedioate in the cytosol. 2,3-dihydroxycinnamate 1,2-dioxygenase (EC 1.13.11.16), encoded by WP_002440894.1.
- H2O + 2-hydroxy-6-ketononatrienedioate => Fumarate + H+ + 2-Oxopent-4-enoate in the cytosol. 2-hydroxy-6-ketononotrienedioate hydrolase (EC 3.7.1.14), encoded by WP_002440895.1.
- H2O + 2-Oxopent-4-enoate => 4-Hydroxy-2-oxopentanoate in the cytosol. 2-oxopent-4-enoate hydratase (EC 4.2.1.80), encoded by WP_002440896.1 or WP_002444090.1.
- 4-Hydroxy-2-oxopentanoate => Acetaldehyde + Pyruvate in the cytosol. 4-hydroxy-2-oxopentanoate aldolase (EC 4.1.3.39), encoded by WP_002440899.1.
- Acetaldehyde + H2O + Nicotinamide adenine dinucleotide => Acetate + 2 H+ + Nicotinamide adenine dinucleotide - reduced in the cytosol. Aldehyde dehydrogenase (acetaldehyde, NAD) (EC 1.2.1.5), encoded by WP_002440728.1 or WP_002443389.1.
- Acetaldehyde + H2O + Nicotinamide adenine dinucleotide phosphate => Acetate + 2 H+ + Nicotinamide adenine dinucleotide phosphate - reduced in the cytosol. Aldehyde dehydrogenase (acetaldehyde, NADP) (EC 1.2.1.5), encoded by WP_002440728.1.
- 3-(3-hydroxy-phenyl)propionate + H+ + Nicotinamide adenine dinucleotide - reduced + O2 => 3-(2,3-Dihydroxyphenyl)propanoate + H2O + Nicotinamide adenine dinucleotide in the cytosol. 3-(3-hydroxy-phenyl)propionate hydroxylase (EC 1.14.13.127), encoded by WP_002440893.1.
- 3-(2,3-Dihydroxyphenyl)propanoate + O2 => H+ + 2-Hydroxy-6-oxonona-2,4-diene-1,9-dioate in the cytosol. 2,3-dihydroxypheylpropionate 1,2-dioxygenase (EC 1.13.11.16), encoded by WP_002440894.1.
- H2O + 2-Hydroxy-6-oxonona-2,4-diene-1,9-dioate => H+ + 2-Oxopent-4-enoate + Succinate in the cytosol. 2-hydroxy-6-ketonona-2,4-dienedioic acid hydrolase (EC 3.7.1.14), encoded by WP_002440895.1.
- D-Ribulose 5-phosphate <=> D-Arabinose 5-phosphate in the cytosol. Arabinose-5-phosphate isomerase (EC 5.3.1.13), encoded by WP_002442037.1.
- 1,4-alpha-D-glucan => Maltohexaose in the cytosol. Alpha-amylase, no gene assigned.
- Maltose + Maltohexaose => D-Glucose + Maltoheptaose in the cytosol. Amylomaltase (maltohexaose) (EC 2.4.1.25), encoded by WP_002440537.1.
- D-Glucose <=> D-Fructose in the cytosol. Xylose isomerase (EC 5.3.1.5), encoded by WP_002440685.1.
- ATP + D-Fructose => ADP + D-Fructose 6-phosphate + H+ in the cytosol. Hexokinase (D-fructose:ATP) (EC 2.7.1.4), encoded by WP_002444748.1.
- Allulose 6-phosphate <=> D-Fructose 6-phosphate in the cytosol. Allulose 6-phosphate epimerase (EC 5.1.3, 5.1.3.-), encoded by WP_002444956.1.
- D-Fructose 6-phosphate + H2O => D-Fructose + Phosphate in the cytosol. D-fructose 6-phosphate phosphatase, encoded by WP_002440365.1.
- D-Mannitol 1-phosphate + Nicotinamide adenine dinucleotide <=> D-Fructose 6-phosphate + H+ + Nicotinamide adenine dinucleotide - reduced in the cytosol. Mannitol-1-phosphate 5-dehydrogenase (EC 1.1.1.17), no gene assigned.
- D-Mannose 6-phosphate <=> D-Fructose 6-phosphate in the cytosol. Mannose-6-phosphate isomerase (EC 5.3.1.8), encoded by WP_002440433.1 or WP_002441828.1.
- H2O + Maltoheptaose => D-Glucose + Maltohexaose in the cytosol. Maltodextrin glucosidase (maltoheptaose) (EC 3.2.1.20), encoded by WP_002439426.1.
- H2O + Maltohexaose => D-Glucose + Maltopentaose in the cytosol. Maltodextrin glucosidase (maltohexaose) (EC 3.2.1.20), encoded by WP_002439426.1.
- Maltose + Maltopentaose => D-Glucose + Maltohexaose in the cytosol. Amylomaltase (maltopentaose) (EC 2.4.1.25), encoded by WP_002440537.1.
- Maltohexaose + Phosphate <=> D-Glucose 1-phosphate + Maltopentaose in the cytosol. Maltodextrin phosphorylase (maltohexaose) (EC 2.4.1.1), encoded by WP_002440539.1.
- Maltopentaose + Phosphate <=> D-Glucose 1-phosphate + Maltotetraose in the cytosol. Maltodextrin phosphorylase (maltopentaose) (EC 2.4.1.1), encoded by WP_002440539.1.
- Maltoheptaose + Phosphate <=> D-Glucose 1-phosphate + Maltohexaose in the cytosol. Maltodextrin phosphorylase (maltoheptaose) (EC 2.4.1.1), encoded by WP_002440539.1.
- D-Glucose 1-phosphate <=> D-Glucose 6-phosphate in the cytosol. Phosphoglucomutase (EC 5.4.2.5), encoded by WP_002439286.1 or WP_002444417.1.
- D-Glucose 6-phosphate + UDPglucose => H+ + Alpha,alpha'-Trehalose 6-phosphate + UDP in the cytosol. Alpha,alpha-trehalose-phosphate synthase (UDP-forming) (EC 2.4.1.15), encoded by WP_002440130.1.
- H2O + Alpha,alpha'-Trehalose 6-phosphate => Phosphate + Trehalose in the cytosol. Trehalose-phosphatase (EC 3.1.3.12), encoded by WP_002440129.1 or WP_002440130.1.
- H2O + Trehalose => 2 D-Glucose in the cytosol. Alpha,alpha-trehalase (EC 3.2.1.28), encoded by WP_002440622.1.
- Alpha-D-Galactose 1-phosphate + UDPglucose <=> D-Glucose 1-phosphate + UDPgalactose in the cytosol. UDPglucose--hexose-1-phosphate uridylyltransferase (EC 2.7.7.12), encoded by WP_002439335.1.
- UDPglucose <=> UDPgalactose in the cytosol. UDPglucose 4-epimerase (EC 5.1.3.2), encoded by WP_002439336.1.
- Maltose + Maltotetraose => D-Glucose + Maltopentaose in the cytosol. Amylomaltase (maltotetraose) (EC 2.4.1.25), encoded by WP_002440537.1.
- H2O + Maltopentaose => D-Glucose + Maltotetraose in the cytosol. Maltodextrin glucosidase (maltopentaose) (EC 3.2.1.74), encoded by WP_002439426.1.
- H2O + Maltotetraose => D-Glucose + Maltotriose in the cytosol. Maltodextrin glucosidase (maltotetraose), encoded by WP_002439426.1.
- Maltose + Maltotriose => D-Glucose + Maltotetraose in the cytosol. Amylomaltase (maltotriose) (EC 2.4.1.25), encoded by WP_002440537.1.
- H2O + Maltotriose => D-Glucose + Maltose in the cytosol. Maltodextrin glucosidase (maltotriose) (EC 3.2.1.20), encoded by WP_002439426.1.
- Arbutin 6-phosphate + H2O => D-Glucose 6-phosphate + Hydroquinone in the cytosol. Arbutin 6-phosphate glucohydrolase (EC 3.2.1.86), encoded by WP_002444968.1.
- N-acetylmuramate 6-phosphate + H2O => N-Acetyl-D-glucosamine 6-phosphate + D-Lactate in the cytosol. N-acetylmuramate 6-phosphate hydrolase (EC 4.2.1.126), encoded by WP_002441408.1.
- N-Acetyl-D-glucosamine 6-phosphate + H2O => Acetate + D-Glucosamine 6-phosphate in the cytosol. N-acetylglucosamine-6-phosphate deacetylase (EC 3.5.1.25), encoded by WP_002439261.1.
- D-Glucosamine 6-phosphate + H2O => D-Fructose 6-phosphate + Ammonium in the cytosol. Glucosamine-6-phosphate deaminase (EC 3.5.99.6), encoded by WP_002439262.1.
- N-Acetyl-D-mannosamine 6-phosphate <=> N-Acetyl-D-glucosamine 6-phosphate in the cytosol. N-acetylmannosamine 6-phosphate epimerase (EC 5.1.3.9), encoded by WP_002440950.1.
- N-Acetylneuraminate => N-Acetyl-D-mannosamine + Pyruvate in the cytosol. N-Acetylneuraminate lyase (EC 4.1.3.3), encoded by WP_002440946.1.
- N-Acetyl-D-mannosamine + ATP => N-Acetyl-D-mannosamine 6-phosphate + ADP + H+ in the cytosol. N-acetyl-D-mannosamine kinase (EC 2.7.1.60), encoded by WP_002440951.1.
- D-Glyceraldehyde + H+ + Nicotinamide adenine dinucleotide - reduced <=> Glycerol + Nicotinamide adenine dinucleotide in the cytosol. Alcohol dehydrogenase (glycerol) (EC 1.1.1.72), encoded by WP_002440748.1 or WP_002440854.1.
- Glycerol + Nicotinamide adenine dinucleotide => Dihydroxyacetone + H+ + Nicotinamide adenine dinucleotide - reduced in the cytosol. Glycerol dehydrogenase (EC 1.1.1.6), encoded by WP_002442865.1.
- Dihydroxyacetone + Phosphoenolpyruvate => Dihydroxyacetone phosphate + Pyruvate in the cytosol. Dihydroxyacetone phosphotransferase (EC 2.7.1.121), encoded by WP_002441228.1 and WP_002441230.1 and WP_002442859.1 and WP_002442861.1 and WP_002442863.1.
- ATP + Glycerol => ADP + Glycerol 3-phosphate + H+ in the cytosol. Glycerol kinase (EC 2.7.1.30), encoded by WP_002442664.1.
- Glycerol 3-phosphate + H2O => Glycerol + Phosphate in the cytosol. Glycerol-3-phosphatase (EC 3.1.3.21), encoded by WP_002440365.1 or WP_014715924.1.
- Nicotinamide adenine dinucleotide + Butanol <=> Butanal + H+ + Nicotinamide adenine dinucleotide - reduced in the cytosol. Alcohol dehydrogenase (butanol) (EC 1.1.1, 1.1.1.-), encoded by WP_002440748.1.
- Butanal + H2O + Nicotinamide adenine dinucleotide => Butyrate (n-C4:0) + 2 H+ + Nicotinamide adenine dinucleotide - reduced in the cytosol. Aldehyde dehydrogenase (butanal, NAD), encoded by WP_002443389.1.
- H2O + Nicotinamide adenine dinucleotide + Phenylacetaldehyde <=> 2 H+ + Nicotinamide adenine dinucleotide - reduced + Phenylacetic acid in the cytosol. Aldehyde dehydrogenase (phenylacetaldehyde, NAD) (EC 1.2.1.5), encoded by WP_002440936.1.
- ATP + Coenzyme A + Phenylacetic acid => AMP + Phenylacetyl-CoA + Diphosphate in the cytosol. Phenylacetate-CoA ligase (EC 6.2.1.30), encoded by WP_002443184.1.
- H+ + Nicotinamide adenine dinucleotide phosphate - reduced + O2 + Phenylacetyl-CoA => H2O + Nicotinamide adenine dinucleotide phosphate + Ring 1,2-epoxyphenylacetyl-CoA in the cytosol. Ring 1,2-phenylacetyl-CoA epoxidase (NADPH), encoded by WP_002443164.1 and WP_002443166.1 and WP_002443168.1 and WP_002443169.1 and WP_002443171.1.
- Ring 1,2-epoxyphenylacetyl-CoA <=> 2-oxepin-2(3H)-ylideneacetyl-CoA in the cytosol. Ring 1,2-epoxyphenylacetyl-CoA isomerase (oxepin-CoA forming), encoded by WP_002443176.1.
- 2-oxepin-2(3H)-ylideneacetyl-CoA + 2 H2O + Nicotinamide adenine dinucleotide phosphate => 3-oxo-5,6-dehydrosuberyl-CoA + 2 H+ + Nicotinamide adenine dinucleotide phosphate - reduced in the cytosol. Oxepin-CoA hydrolase/ 3-oxo-5,6-dehydrosuberyl-CoA semialdehyde dehydrogenase (NADP+), encoded by WP_002443162.1.
- 3-oxo-5,6-dehydrosuberyl-CoA + Coenzyme A => 2,3-dehydroadipyl-CoA + Acetyl-CoA in the cytosol. 3-oxo-5,6-dehydrosuberyl-CoA thiolase (EC 2.3.1.223), encoded by WP_002443176.1 and WP_002443182.1.
- 2,3-dehydroadipyl-CoA + H2O <=> (3S)-3-Hydroxyadipyl-CoA in the cytosol. 2,3-dehydroadipyl-CoA hydratase (EC 4.2.1.17), encoded by WP_002439679.1 or WP_002443174.1 or WP_002444260.1.
- (3S)-3-Hydroxyadipyl-CoA + Nicotinamide adenine dinucleotide <=> H+ + Nicotinamide adenine dinucleotide - reduced + 3-Oxoadipyl-CoA in the cytosol. 3-hydroxyadipyl-CoA dehydrogenase (NAD+) (EC 1.1.1.35), encoded by WP_002443178.1.
- H2O + Nicotinamide adenine dinucleotide phosphate + Propanal => 2 H+ + Nicotinamide adenine dinucleotide phosphate - reduced + Propionate (n-C3:0) in the cytosol. Aldehyde dehydrogenase (propanal, NADP), encoded by WP_002440728.1.
- ATP + Coenzyme A + Propionate (n-C3:0) => ADP + Phosphate + Propanoyl-CoA in the cytosol. Acetate-CoA ligase (ADP-forming) (EC 6.2.1.13), encoded by WP_002441506.1 or WP_002443576.1.
- H2O + Oxaloacetate + Propanoyl-CoA => 2-Methylcitrate + Coenzyme A + H+ in the cytosol. 2-methylcitrate synthase (EC 2.3.3.5), encoded by WP_002443572.1.
- 2-Methylcitrate => Cis-2-Methylaconitate + H2O in the cytosol. 2-methylcitrate dehydratase (EC 4.2.1.79), encoded by WP_002443574.1.
- Cis-2-Methylaconitate + H2O <=> Methylisocitrate in the cytosol. 2-methylisocitrate dehydratase (EC 4.2.1.99), encoded by WP_002443104.1 or WP_071840838.1.
- Phosphate + Propanoyl-CoA => Coenzyme A + Propanoyl phosphate in the cytosol. Phosphate acetyltransferase (EC 2.3.1.8), encoded by WP_002439752.1.
- ADP + Propanoyl phosphate <=> ATP + Propionate (n-C3:0) in the cytosol. Propionate kinase (EC 2.7.2.15), encoded by WP_002440129.1.
- D-Allose + ATP => ADP + D-Allose 6-phosphate + H+ in the cytosol. Allose kinase (EC 2.7.1.55), encoded by WP_002444958.1.
- D-Allose 6-phosphate <=> Allulose 6-phosphate in the cytosol. Allose 6-phosphate isomerase (EC 5.3.1.6), encoded by WP_002444945.1.
- D-Altronate => 2-Dehydro-3-deoxy-D-gluconate + H2O in the cytosol. Altronate hydrolase (EC 4.2.1.7), encoded by WP_002441888.1.
- 2-Dehydro-3-deoxy-D-gluconate + ATP => 2-Dehydro-3-deoxy-D-gluconate 6-phosphate + ADP + H+ in the cytosol. 2-dehydro-3-deoxygluconokinase (EC 2.7.1.45), encoded by WP_002440628.1 or WP_002440666.1.
- D Arabinose <=> D-Ribulose in the cytosol. L-fucose isomerase (EC 5.3.1.3), encoded by WP_002442475.1.
- L-Arabinose <=> L-Ribulose in the cytosol. L-arabinose isomerase (EC 5.3.1.4), encoded by WP_002464097.1.
- ATP + L-Ribulose => ADP + H+ + L-Ribulose 5-phosphate in the cytosol. L-ribulokinase (L-ribulose) (EC 2.7.1.16), encoded by WP_002464096.1.
- L-Ribulose 5-phosphate <=> D-Xylulose 5-phosphate in the cytosol. L-ribulose-phosphate 4-epimerase (EC 5.1.3.4), encoded by WP_002464098.1.
- H2O + Cyclic diguanosine monophosphate => H+ + 5-Phosphoguanylyl(3->5)guanosine in the cytosol. 3,5-cyclic-nucleotide phosphodiesterase, encoded by WP_002439290.1 or WP_002440633.1 or WP_002440855.1 or WP_002442514.1 or WP_002443443.1.
- Diacetylchitobiose-6-phosphate + H2O => N-Acetyl-D-glucosamine + N-Acetyl-D-glucosamine 6-phosphate in the cytosol. Diacetylchitobiose-6-phosphate hydrolase, no gene assigned.
- D-tartrate => H2O + Oxaloacetate in the cytosol. D(-)-tartrate dehydratase (EC 4.2.1.81), encoded by WP_002440434.1 or WP_002442439.1.
- Butanoyl-CoA + Flavin adenine dinucleotide oxidized + H2O + Nicotinamide adenine dinucleotide => Acetoacetyl-CoA + Flavin adenine dinucleotide reduced + H+ + Nicotinamide adenine dinucleotide - reduced in the cytosol. Fatty acid oxidation (Butanoyl-CoA ), encoded by WP_002444260.1 and WP_002444549.1.
- H2O + Sucrose 6-phosphate => D-Fructose + D-Glucose 6-phosphate in the cytosol. Beta-fructofuranosidase (EC 3.2.1.26), encoded by WP_002440030.1.
- ATP + D-Fructose 1-phosphate => ADP + D-Fructose 1,6-bisphosphate + H+ in the cytosol. Fructose-1-phosphate kinase (EC 2.7.1.56), encoded by WP_002439861.1.
- Glycerol 2-phosphate + H2O => Glycerol + Phosphate in the periplasm. Glycerol 2-phosphate phosphatase (periplasmic) (EC 3.1.3.19), encoded by WP_002445194.1.
- D-Galactarate => 5-Dehydro-4-deoxy-D-glucarate + H2O in the cytosol. Galactarate dehydratase (EC 4.2.1.42), encoded by WP_002441926.1.
- 5-Dehydro-4-deoxy-D-glucarate => 2-Hydroxy-3-oxopropanoate + Pyruvate in the cytosol. 5-dehydro-4-deoxyglucarate aldolase (EC 4.1.2.20), encoded by WP_034920330.1.
- 2-Hydroxy-3-oxopropanoate + H+ + Nicotinamide adenine dinucleotide - reduced <=> (R)-Glycerate + Nicotinamide adenine dinucleotide in the cytosol. Tartronate semialdehyde reductase (EC 1.1.1.60), encoded by WP_002441923.1.
- L-Galactonate + Nicotinamide adenine dinucleotide => H+ + Nicotinamide adenine dinucleotide - reduced + D-Tagaturonate in the cytosol. L-galactonate oxidoreductase (EC 1.1.1.), no gene assigned.
- D-Galacturonate <=> D-Tagaturonate in the cytosol. Glucuronate isomerase (D-galacturonate) (EC 5.3.1.12), encoded by WP_002441890.1.
- D-Altronate + Nicotinamide adenine dinucleotide <=> H+ + Nicotinamide adenine dinucleotide - reduced + D-Tagaturonate in the cytosol. Tagaturonate reductase (EC 1.1.1.58), encoded by WP_002443259.1.
- D-Galactonate => 2-Dehydro-3-deoxy-D-galactonate + H2O in the cytosol. Galactonate dehydratase (EC 4.2.1.6), encoded by WP_002443742.1.
- 2-Dehydro-3-deoxy-D-galactonate + ATP => 2-Dehydro-3-deoxy-D-galactonate 6-phosphate + ADP + H+ in the cytosol. 2-dehydro-3-deoxygalactonokinase (EC 2.7.1.58), encoded by WP_002443741.1.
- Beta D-Galactose => D-Galactose in the periplasm. Aldose-1-epimerase (EC 5.1.3.3), encoded by WP_002439329.1 or WP_002439332.1.
- H2O + Melibiose => D-Galactose + D-Glucose in the cytosol. A-galactosidase (melibiose) (EC 3.2.1.22), encoded by WP_002439426.1.
- ATP + D-Galactose <=> ADP + Alpha-D-Galactose 1-phosphate + H+ in the cytosol. Galactokinase (EC 2.7.1.6), encoded by WP_002439333.1.
- D-Glucarate => 5-Dehydro-4-deoxy-D-glucarate + H2O in the cytosol. Glucarate dehydratase (EC 4.2.1.40), encoded by WP_002442395.1 or WP_002442397.1.
- Galactitol 1-phosphate + Nicotinamide adenine dinucleotide <=> H+ + Nicotinamide adenine dinucleotide - reduced + D-Tagatose 6-phosphate in the cytosol. Galactitol-1-phosphate dehydrogenase (EC 1.1.1.251, 1.1.1.), encoded by WP_002440469.1.
- ATP + D-Tagatose 6-phosphate => ADP + H+ + D-Tagatose 1,6-biphosphate in the cytosol. Phosphofructokinase (EC 2.7.1.56), encoded by WP_002439861.1 or WP_002442640.1.
- D-Glucuronate <=> D-Fructuronate in the cytosol. Glucuronate isomerase (D-glucuronate) (EC 5.3.1.12), encoded by WP_002441890.1.
- D-Mannonate + Nicotinamide adenine dinucleotide <=> D-Fructuronate + H+ + Nicotinamide adenine dinucleotide - reduced in the cytosol. Mannonate oxidoreductase (EC 1.1.1.57), encoded by WP_002442259.1 or WP_002443504.1.
- H+ + Hydroxypyruvate + Nicotinamide adenine dinucleotide phosphate - reduced => (R)-Glycerate + Nicotinamide adenine dinucleotide phosphate in the cytosol. Hydroxypyruvate reductase (NADPH) (EC 1.1.1.81), encoded by WP_002440183.1 or WP_002440669.1.
- H2O + Lactose => D-Galactose + D-Glucose in the cytosol. B-galactosidase (EC 3.2.1.23), encoded by WP_002439886.1.
- H2O + Lactose => D-Galactose + D-Glucose in the periplasm. B-galactosidase (EC 3.2.1.23), encoded by WP_002439886.1.
- L-Lyxose => L-Xylulose in the cytosol. Lyxose isomerase (EC 5.3.1.-), encoded by WP_002440746.1.
- ATP + L-Xylulose => ADP + H+ + L-Xylulose 5-phosphate in the cytosol. L-xylulokinase (EC 2.7.1.53), encoded by WP_002464096.1.
- L-Xylulose 5-phosphate => L-Ribulose 5-phosphate in the cytosol. L-xylulose 5-phosphate 3-epimerase (EC 5.1.3.22), no gene assigned.
- D-Malate + Nicotinamide adenine dinucleotide => CO2 + Nicotinamide adenine dinucleotide - reduced + Pyruvate in the cytosol. Malate decarboxylating oxidoreductase (decarboxylating) (EC 1.1.1.83), encoded by WP_002439919.1.
- H2O + 2(alpha-D-Mannosyl-6-phosphate)-D-glycerate => (R)-Glycerate + D-Mannose 6-phosphate in the cytosol. 2-O-alpha-mannosyl-6-phosphate-D-glycerate hydrolase (EC 3.2.1.170), no gene assigned.
- H2O + D-Mannose 6-phosphate => D-Mannose + Phosphate in the cytosol. Mannose 6-phosphate phosphatase, encoded by WP_002440365.1.
- ATP + D-Mannose => ADP + H+ + D-Mannose 6-phosphate in the cytosol. Hexokinase (D-mannose:ATP) (EC 2.7.1.7), no gene assigned.
- D-Mannose 1-phosphate <=> D-Mannose 6-phosphate in the cytosol. Phosphomannomutase (EC 5.4.2.8), encoded by WP_002441829.1.
- Succinyl-CoA => (R)-Methylmalonyl-CoA in the cytosol. Methylmalonyl-CoA mutase (EC 5.4.99.2), encoded by WP_002440949.1.
- (R)-Methylmalonyl-CoA <=> (S)-Methylmalonyl-CoA in the cytosol. Methylmalonyl-CoA epimerase (EC 5.1.99.1), no gene assigned.
- H+ + (S)-Methylmalonyl-CoA => CO2 + Propanoyl-CoA in the cytosol. Methylmalonyl-CoA decarboxylase (EC 4.1.1.9), no gene assigned.
- D-Mannonate => 2-Dehydro-3-deoxy-D-gluconate + H2O in the cytosol. D-mannonate hydrolyase (EC 4.2.1.8), encoded by WP_002440050.1 or WP_002442261.1.
- 2-Oxobutanoate + Coenzyme A => Formate + Propanoyl-CoA in the cytosol. 2-Oxobutanoate formate lyase (EC 2.3.1.54), encoded by WP_002441444.1 or (WP_002439540.1 and WP_002439541.1) or (WP_002442197.1 and WP_002442200.1) or (WP_002439540.1 and WP_002439541.1 and WP_002441444.1).
- 2-Phosphoglycolate + H2O => Glycolate + Phosphate in the cytosol. Phosphoglycolate phosphatase (EC 3.1.3.18), encoded by WP_002440140.1 or WP_002444819.1.
- H2O + Propanal + Ferredoxin (oxidized form 4:2) => 3 H+ + Propionate (n-C3:0) + Ferredoxin (reduced form 4:2) in the cytosol. Propanal:ferredoxin oxidoreductase, no gene assigned.
- Alpha-D-Ribose 1-phosphate <=> Alpha-D-Ribose 5-phosphate in the cytosol. Phosphopentomutase (EC 5.4.2, 5.4.2.2, 5.4.2.7), encoded by WP_002440427.1 or WP_002444032.1.
- H2O + Alpha-D-Ribose 5-phosphate => Phosphate + D-Ribose in the cytosol. Ribose 5-phosphate phosphatase, encoded by WP_002440365.1.
- ATP + D-Ribose => ADP + H+ + Alpha-D-Ribose 5-phosphate in the cytosol. Ribokinase (EC 2.7.1.15), encoded by WP_002443630.1.
- 2-Deoxy-D-ribose 1-phosphate <=> 2-Deoxy-D-ribose 5-phosphate in the cytosol. Phosphopentomutase 2 (deoxyribose) (EC 5.4.2.7), encoded by WP_002444032.1.
- 2-Deoxy-D-ribose 5-phosphate => Acetaldehyde + Glyceraldehyde 3-phosphate in the cytosol. Deoxyribose-phosphate aldolase (EC 4.1.2.4), encoded by WP_002444036.1.
- H2O + Alpha-D-Ribose 5-phosphate => Phosphate + D-Ribose in the periplasm. Ribose 5-phosphate phosphatase, encoded by WP_002445194.1.
- L-Rhamnose <=> L-Rhamnulose in the cytosol. L-rhamnose isomerase (EC 5.3.1.14), encoded by WP_002440746.1.
- ATP + L-Rhamnulose => ADP + H+ + L-Rhamnulose 1-phosphate in the cytosol. Rhamnulokinase (EC 2.7.1.5), encoded by WP_002440744.1.
- H2O + Sucrose => D-Fructose + D-Glucose in the cytosol. Sucrose hydrolyzing enzyme (EC 3.2.1.48), encoded by WP_002440030.1.
- 2-Oxoglutarate + O2 + Taurine => Aminoacetaldehyde + CO2 + H+ + Sulfite + Succinate in the cytosol. Taurine dioxygenase (EC 1.14.11.17), encoded by WP_002439125.1 or WP_002444438.1.
- H2O + Trehalose => 2 D-Glucose in the periplasm. Alpha,alpha-trehalase (periplasm) (EC 3.2.1.28), encoded by WP_002443892.1.
- H2O + UDP-N-acetyl-D-galactosamine => N-Acetyl-D-galactosamine 1-phosphate + 2 H+ + UMP in the periplasm. UDP-N-acetyl-D-galactosamine pyrophosphohydrolase (periplasm) (EC 3.6.1.45), encoded by WP_002438994.1.
- N-Acetyl-D-galactosamine 1-phosphate + H2O => N-Acetyl-D-galactosamine + Phosphate in the periplasm. N-acetyl-D-galactosamine 1-phosphatase (periplasm) (EC 3.1.3.10), no gene assigned.
- H2O + UDP-N-acetyl-D-glucosamine => N-Acetyl-D-glucosamine 1-phosphate + 2 H+ + UMP in the periplasm. UDP-N-acetyl-D-glucosamine pyrophosphohydrolase (periplasm) (EC 3.6.1.45), encoded by WP_002438994.1.
- H2O + UDPgalactose => Alpha-D-Galactose 1-phosphate + 2 H+ + UMP in the periplasm. UDPgalactose pyrophosphohydrolase (EC 3.6.1.45), encoded by WP_002438994.1.
- H2O + UDPglucose => D-Glucose 1-phosphate + 2 H+ + UMP in the periplasm. UDPglucose pyrophosphohydrolase (EC 3.6.1.9), encoded by WP_002438994.1.
- H2O + UDP-D-glucuronate => D-Glucuronate 1-phosphate + 2 H+ + UMP in the periplasm. UDP-D-glucuronate pyrophosphohydrolase (periplasm), encoded by WP_002438994.1.
- D-Xylose <=> D-Xylulose in the cytosol. Xylose isomerase (EC 5.3.1.5), encoded by WP_002440685.1.
- ATP + D-Xylulose => ADP + H+ + D-Xylulose 5-phosphate in the cytosol. Xylulokinase (EC 2.7.1.17), encoded by WP_002440683.1 or WP_002464096.1.

Genes: WP_002440669.1, WP_002444090.1, WP_002440893.1, WP_002442167.1, WP_002442037.1, WP_002444968.1, WP_002441506.1, WP_002443576.1, WP_002441408.1, WP_002440946.1, WP_002439261.1, WP_002440748.1, WP_002440854.1, WP_002440936.1, WP_002440728.1, WP_002443389.1, WP_002444958.1, WP_002444945.1, WP_002444956.1, WP_002441888.1, WP_002440537.1, WP_002440950.1, WP_002440951.1, WP_002442475.1, WP_002464097.1, WP_002439290.1, WP_002440633.1, WP_002440855.1, WP_002442514.1, WP_002443443.1, WP_002443741.1, WP_002440628.1, WP_002440666.1, WP_002443742.1, WP_002439679.1, WP_002443174.1, WP_002444260.1, WP_002441228.1, WP_002441230.1, WP_002442859.1, WP_002442861.1, WP_002442863.1, WP_002440894.1, WP_002444091.1, WP_002444036.1, WP_002440434.1, WP_002442439.1, WP_002440365.1, WP_002444549.1, WP_002440030.1, WP_002439861.1, WP_002445194.1, WP_002442627.1, WP_014715924.1, WP_002439262.1, WP_002441926.1, WP_002439333.1, WP_002439329.1, WP_002439332.1, WP_002439426.1, WP_034920330.1, WP_002442395.1, WP_002442397.1, WP_002440469.1, WP_002442865.1, WP_002442664.1, WP_002440560.1, WP_002442166.1, WP_002441890.1, WP_002443178.1, WP_002444748.1, WP_002440895.1, WP_002440899.1, WP_002440183.1, WP_002439886.1, WP_002441013.1, WP_002440746.1, WP_002439919.1, WP_002440433.1, WP_002441828.1, WP_002442259.1, WP_002443504.1, WP_002443574.1, WP_002443569.1, WP_002443572.1, WP_002443104.1, WP_071840838.1, WP_002440539.1, WP_002440949.1, WP_002440050.1, WP_002442261.1, WP_002441444.1, WP_002439540.1, WP_002439541.1, WP_002442197.1, WP_002442200.1, WP_002440896.1, WP_002443162.1, WP_002443176.1, WP_002443182.1, WP_002443164.1, WP_002443166.1, WP_002443168.1, WP_002443169.1, WP_002443171.1, WP_002443184.1, WP_002442640.1, WP_002440140.1, WP_002444819.1, WP_002439286.1, WP_002444417.1, WP_002441829.1, WP_002440129.1, WP_002440427.1, WP_002444032.1, WP_002439752.1, WP_002443630.1, WP_002464096.1, WP_002464098.1, WP_002440744.1, WP_002440747.1, WP_002443259.1, WP_002439125.1, WP_002444438.1, WP_002440130.1, WP_002440622.1, WP_002443892.1, WP_002441923.1, WP_002438994.1, WP_002439336.1, WP_002439335.1, WP_002440685.1, WP_002440683.1